A KEGG organism pathway
Organism: Urechidicola croceus (Prokaryotes > Bacteria > Bacteroidota > Urechidicola)
Derived from the reference map by orthology, which does not show that the pathway is active here.
Only part of this genome's gene assignments is listed here.

## Reactions
* 5'-Methylthioadenosine => 5-Methylthio-D-ribose. 5'-Methylthioadenosine + H2O <=> Adenine + 5-Methylthio-D-ribose (R01401, EC 3.2.2.9). Catalysed by adenosylhomocysteine nucleosidase: LPB138_01295.
* L-Homoserine <=> O-Succinyl-L-homoserine. Succinyl-CoA + L-Homoserine <=> CoA + O-Succinyl-L-homoserine (R01777, EC 2.3.1.46). Catalysed by homoserine O-acetyltransferase/O-succinyltransferase: LPB138_07940.
* L-Homoserine => O-Phospho-L-homoserine. ATP + L-Homoserine <=> ADP + O-Phospho-L-homoserine (R01771, EC 2.7.1.39). Catalysed by homoserine kinase: LPB138_03730.
* L-Homocysteine => L-Methionine. 5-Methyltetrahydrofolate + L-Homocysteine <=> Tetrahydrofolate + L-Methionine (R00946, EC 2.1.1.13). Catalysed by 5-methyltetrahydrofolate--homocysteine methyltransferase: LPB138_07900.
* S-Adenosyl-L-homocysteine => S-Ribosyl-L-homocysteine. S-Adenosyl-L-homocysteine + H2O <=> S-Ribosyl-L-homocysteine + Adenine (R00194, EC 3.2.2.9). Catalysed by adenosylhomocysteine nucleosidase: LPB138_01295.
* L-Homoserine => O-Acetyl-L-homoserine. Acetyl-CoA + L-Homoserine <=> CoA + O-Acetyl-L-homoserine (R01776, EC 2.3.1.31). Catalysed by homoserine O-acetyltransferase/O-succinyltransferase: LPB138_07940.
* 2-Oxobutanoate <=> (S)-2-Aminobutanoate. (S)-2-Aminobutanoate + 2-Oxoglutarate <=> 2-Oxobutanoate + L-Glutamate (R10991, EC 2.6.1.42). Catalysed by branched-chain amino acid aminotransferase: LPB138_07425.
* 3-Sulfino-L-alanine => 3-Sulfinylpyruvate. 3-Sulfino-L-alanine + 2-Oxoglutarate <=> 3-Sulfinylpyruvate + L-Glutamate (R02619, EC 2.6.1.1). Catalysed by aspartate aminotransferase: LPB138_04705, LPB138_09115.
* L-Cysteine <=> Mercaptopyruvate. L-Cysteine + 2-Oxoglutarate <=> Mercaptopyruvate + Glutamate (R00896, EC 2.6.1.1). Catalysed by aspartate aminotransferase: LPB138_04705, LPB138_09115.
* L-Cysteate <=> 3-Sulfopyruvate. L-Cysteate + 2-Oxoglutarate <=> 3-Sulfopyruvate + L-Glutamate (R02433, EC 2.6.1.1). Catalysed by aspartate aminotransferase: LPB138_04705, LPB138_09115.
* O-Phospho-L-serine <=> 3-Phosphonooxypyruvate. O-Phospho-L-serine + 2-Oxoglutarate <=> 3-Phosphonooxypyruvate + L-Glutamate (R04173, EC 2.6.1.52). Catalysed by phosphoserine aminotransferase: LPB138_02805.

Name of this pathway: Cysteine and methionine metabolism - Urechidicola croceus
KEGG pathway lul00270
Class: Metabolism > Amino acid metabolism
